Protein biosynthesis > ribosome biogenesis > small ribosomal subunit (SSU) > SSU processome > SSU processome assembly > assembly factor *(EFG1)
Solanum tuberosum, MapMan bin assignment (Mercator4 v7, UniTato)

Identifier: 17.1.3.2.1.5
Parent bin: Protein biosynthesis > ribosome biogenesis > small ribosomal subunit (SSU) > SSU processome > SSU processome assembly

Genes assigned to this bin (1):
- Soltu.DM.09G025680
